# Butanoate metabolism - Corynebacterium amycolatum
KEGG pathway camc00650
Organism: Corynebacterium amycolatum (Prokaryotes > Bacteria > Actinomycetota > Corynebacterium)
Projected from a reference pathway through KEGG orthologs, so not all of it need apply to this organism.
Class: Metabolism > Carbohydrate metabolism

[Reactions]
* Acetyl-CoA <=> Acetoacetyl-CoA. 2 Acetyl-CoA <=> CoA + Acetoacetyl-CoA (R00238, EC 2.3.1.9). Catalysed by acetyl-CoA C-acetyltransferase: I6I65_05780, I6I65_06835, I6I65_09950.
* Acetoacetyl-CoA + Acetyl-CoA => (S)-3-Hydroxy-3-methylglutaryl-CoA. (S)-3-Hydroxy-3-methylglutaryl-CoA + CoA <=> Acetyl-CoA + H2O + Acetoacetyl-CoA (R01978, EC 2.3.3.10). Catalysed by hydroxymethylglutaryl-CoA synthase: I6I65_09560.
* Succinate semialdehyde => Succinate. Succinate semialdehyde + NAD+ + H2O <=> Succinate + NADH + H+ (R00713, EC 1.2.1.16). Catalysed by succinate-semialdehyde dehydrogenase / glutarate-semialdehyde dehydrogenase: I6I65_04840, I6I65_09865.
* Succinate semialdehyde => Succinate. Succinate semialdehyde + NADP+ + H2O <=> Succinate + NADPH + H+ (R00714, EC 1.2.1.16, 1.2.1.79). Catalysed by succinate-semialdehyde dehydrogenase / glutarate-semialdehyde dehydrogenase: I6I65_04840, I6I65_09865.
* Acetoacetate <=> Acetoacetyl-CoA. Succinyl-CoA + Acetoacetate <=> Succinate + Acetoacetyl-CoA (R00410, EC 2.8.3.5). Catalysed by 3-oxoacid CoA-transferase subunit A: I6I65_09940; 3-oxoacid CoA-transferase subunit B: I6I65_09945.
* Succinate <=> Fumarate. Quinone + Succinate <=> Hydroquinone + Fumarate (R02164, EC 1.3.5.1). Catalysed by succinate dehydrogenase flavoprotein subunit: I6I65_08815; succinate dehydrogenase iron-sulfur subunit: I6I65_08820; succinate dehydrogenase cytochrome b subunit: I6I65_08810.
* Pyruvate => (S)-2-Acetolactate. (S)-2-Acetolactate + CO2 <=> 2 Pyruvate (R00226, EC 2.2.1.6). Catalysed by acetolactate synthase I/II/III large subunit: I6I65_01005, I6I65_04135; acetolactate synthase I/III small subunit: ilvN (I6I65_01010).
* (S)-2-Acetolactate => (R)-Acetoin. (S)-2-Acetolactate <=> (R)-Acetoin + CO2 (R02948, EC 4.1.1.5). Catalysed by acetolactate decarboxylase: budA (I6I65_00490).
* Crotonoyl-CoA <=> (S)-3-Hydroxybutanoyl-CoA. (S)-3-Hydroxybutanoyl-CoA <=> Crotonoyl-CoA + H2O (R03026, EC 4.2.1.17). Catalysed by enoyl-CoA hydratase: I6I65_06655; 3-hydroxyacyl-CoA dehydrogenase / enoyl-CoA hydratase / 3-hydroxybutyryl-CoA epimerase: I6I65_06840.
* (S)-3-Hydroxybutanoyl-CoA <=> Acetoacetyl-CoA. (S)-3-Hydroxybutanoyl-CoA + NAD+ <=> Acetoacetyl-CoA + NADH + H+ (R01975, EC 1.1.1.35). Catalysed by 3-hydroxyacyl-CoA dehydrogenase / enoyl-CoA hydratase / 3-hydroxybutyryl-CoA epimerase: I6I65_06840.
* (S)-3-Hydroxybutanoyl-CoA <=> Acetoacetyl-CoA. (S)-3-Hydroxybutanoyl-CoA + NADP+ <=> Acetoacetyl-CoA + NADPH + H+ (R01976, EC 1.1.1.157). Catalysed by 3-hydroxybutyryl-CoA dehydrogenase: I6I65_04550.
* (S)-3-Hydroxybutanoyl-CoA <=> (R)-3-Hydroxybutanoyl-CoA (R03276, EC 5.1.2.3). Catalysed by 3-hydroxyacyl-CoA dehydrogenase / enoyl-CoA hydratase / 3-hydroxybutyryl-CoA epimerase: I6I65_06840.
* Succinyl-CoA <=> Succinate. Succinyl-CoA + Acetate <=> Acetyl-CoA + Succinate (R10343, EC 2.8.3.18). Catalysed by succinyl-CoA:acetate CoA-transferase: I6I65_01030, I6I65_01040.
